MapMan bin: Chromatin organisation > post-translational histone modification > histone deacetylation > HD1 histone deacetylase family > class-I histone deacetylase activities > HDA9-PWR deacetylation complex > component PWR
Species: Actinidia chinensis
Database: MapMan bin assignment (PLAZA 5.0)
Identifier: 12.3.2.1.1.1.2
Parent bin: Chromatin organisation > post-translational histone modification > histone deacetylation > HD1 histone deacetylase family > class-I histone deacetylase activities > HDA9-PWR deacetylation complex

Genes assigned to this bin (8):
Actinidia03044, Actinidia03045, Actinidia03046, Actinidia08029, Actinidia08030, Actinidia08031, Actinidia38262, Actinidia38263
